Purine synthesis in Clostridioides mangenotii LM2
Subsystem of AGORA2 Clostridioides mangenotii LM2, a genome-scale metabolic model of Clostridioides mangenotii LM2, version 2.01. It holds 11 reactions and 9 genes.

- N6-(1,2-Dicarboxyethyl)-AMP ⇌ AMP + Fumarate in the cytosol. adenylsuccinate lyase (EC 4.3.2.2), encoded by P160_RS0105920. Rhea 16856; KEGG R01083; MetaNetX MNXR95493.
- (S)-2-[5-Amino-1-(5-phospho-D-ribosyl)imidazole-4-carboxamido]succinate ⇌ 5-Amino-1-(5-Phospho-D-ribosyl)imidazole-4-carboxamide + Fumarate in the cytosol. adenylosuccinate lyase (EC 4.3.2.2), encoded by P160_RS0105920. MetaNetX MNXR95494.
- 10-Formyltetrahydrofolate + 5-Amino-1-(5-Phospho-D-ribosyl)imidazole-4-carboxamide ⇌ 5-Formamido-1-(5-phospho-D-ribosyl)imidazole-4-carboxamide + 5,6,7,8-Tetrahydrofolate in the cytosol. Phosphoribosylaminoimidazolecarboxamide Formyltransferase (EC 2.1.2.3), encoded by P160_RS0113425 and P160_RS0113425. Rhea 22195; KEGG R04560; MetaNetX MNXR95639.
- H2O + IMP ⇌ 5-Formamido-1-(5-phospho-D-ribosyl)imidazole-4-carboxamide in the cytosol. IMP Cyclohydrolase (EC 2.1.2.3, 3.5.4.10), encoded by P160_RS0113425 and P160_RS0113425. Rhea 18448; KEGG R01127; MetaNetX MNXR100783.
- L-glutamine + H2O + 5-Phospho-alpha-D-ribose 1-diphosphate → L-glutamate + Diphosphate + 5-Phospho-beta-D-ribosylamine in the cytosol. Glutamine Phosphoribosyldiphosphate Amidotransferase (EC 2.4.2.14), encoded by P160_RS0113440. Rhea 14908; KEGG R01072; MetaNetX MNXR100287.
- ATP + Glycine + 5-Phospho-beta-D-ribosylamine → ADP + N1-(5-Phospho-D-ribosyl)glycinamide + H+ + phosphate in the cytosol. phosphoribosylglycinamide synthetase (EC 6.3.4.13), encoded by P160_RS0113420. MetaNetX MNXR69784.
- 10-Formyltetrahydrofolate + N1-(5-Phospho-D-ribosyl)glycinamide → N2-Formyl-N1-(5-phospho-D-ribosyl)glycinamide + H+ + 5,6,7,8-Tetrahydrofolate in the cytosol. phosphoribosylglycinamide formyltransferase, irreversible (EC 2.1.2.2), encoded by P160_RS0113430. MetaNetX MNXR2551.
- ATP + N2-Formyl-N1-(5-phospho-D-ribosyl)glycinamide + L-glutamine + H2O → ADP + 2-(Formamido)-N1-(5-phospho-D-ribosyl)acetamidine + L-glutamate + H+ + phosphate in the cytosol. Phosphoribosylformylglycinamidine Synthase (EC 6.3.5.3), encoded by unknown gene and P160_RS0113415 and P160_RS0113415. MetaNetX MNXR103165.
- ATP + 2-(Formamido)-N1-(5-phospho-D-ribosyl)acetamidine → ADP + 5-amino-1-(5-phospho-D-ribosyl)imidazole + 2 H+ + phosphate in the cytosol. phosphoribosylaminoimidazole synthase (EC 6.3.3.1), encoded by P160_RS0113435. MetaNetX MNXR103157.
- 5-amino-1-(5-phospho-D-ribosyl)imidazole + ATP + Bicarbonate → 5-amino-1-(5-phospho-D-ribosyl)imidazole-4-carboxylate + ADP + H+ + phosphate in the cytosol. Phosphoribosylaminoimidazole carboxylase (EC 4.1.1.21), encoded by unknown gene and P160_RS0113450. MetaNetX MNXR79878.
- 5-amino-1-(5-phospho-D-ribosyl)imidazole-4-carboxylate + L-aspartate + ATP → (S)-2-[5-Amino-1-(5-phospho-D-ribosyl)imidazole-4-carboxamido]succinate + ADP + H+ + phosphate in the cytosol. phosphoribosylaminoimidazolesuccinocarboxamide synthase (EC 6.3.2.6), encoded by P160_RS0113445. MetaNetX MNXR103158.